Galactose metabolism in Thiohalomonas denitrificans

Class: Carbohydrate metabolism. Proteins placed by automatic annotation (unreviewed entries).

Member: UDP-glucose 4-epimerase (EC 5.1.3.2). Genes: SAMN03097708_00030 (A0A1G5PHU1), SAMN03097708_03144 (A0A1G5R0R3)
  UDP-alpha-D-glucose = UDP-alpha-D-galactose [RHEA:22168]
